Organism: Gossypium arboreum
Source: PlantGSEA

Genes (20):
Cotton_A_08328, Cotton_A_08330, Cotton_A_08333, Cotton_A_11349, Cotton_A_11765, Cotton_A_12004, Cotton_A_14920, Cotton_A_14921, Cotton_A_14922, Cotton_A_16163, Cotton_A_17997, Cotton_A_18722, Cotton_A_21819, Cotton_A_29867, Cotton_A_33479, Cotton_A_34968, Cotton_A_36273, Cotton_A_36276, Cotton_A_38155, Cotton_A_40135

Gene list: GLYCOSYLTRANSFERASES_GT48
GT48 GlycosylTransferases
